Protein homeostasis > proteolysis > serine-type peptidase activities > mitochondrion Clp-type protease complex > proteolytic component ClpP2
Asparagus officinalis, MapMan bin assignment (PLAZA 5.0)

Identifier: 19.4.2.8.1
Parent bin: Protein homeostasis > proteolysis > serine-type peptidase activities > mitochondrion Clp-type protease complex

Genes assigned to this bin (1):
- evm.TU.AsparagusV1_03.380.V1.1
